Organism: secondary endosymbiont of Ctenarytaina eucalypti. Proteins placed by automatic annotation (unreviewed entries).

Sub-pathway: S-adenosyl-L-methionine from L-methionine
Step 1 of 1: methionine adenosyltransferase (EC 2.5.1.6). Genes: metK (A359_03980, J3VS33)
  L-methionine + ATP + H2O = S-adenosyl-L-methionine + phosphate + diphosphate [RHEA:21080]

Pathway: S-adenosyl-L-methionine biosynthesis (amino-acid biosynthesis) in secondary endosymbiont of Ctenarytaina eucalypti.
